Pseudomonas aeruginosa NCTC11451
================================

Carbohydrate-active enzymes of this genome, by CAZy family (locus or protein name [GenBank protein]).
Taxonomy ID: 287
Lineage: cellular organisms; Bacteria; Pseudomonadati; Pseudomonadota; Gammaproteobacteria; Pseudomonadales; Pseudomonadaceae; Pseudomonas; group; Pseudomonas aeruginosa
Glycoside Hydrolases (GH) in 34 proteins; GlycosylTransferases (GT) in 15 proteins; Polysaccharide Lyases (PL) in 3 proteins; Carbohydrate Esterases (CE) in 2 proteins; Carbohydrate-Binding Modules (CBM) in 8 proteins

GH1 (4): NCTC11451_01614 (Gmud_2) [VTR47219.1]; NCTC11451_00622 (BglH) [VTR41375.1]; NCTC11451_01379 (Gmud_1) [VTR45747.1]; NCTC11451_00990 (LacG) [VTR43471.1]
GH2 (2): NCTC11451_01604 (LacZ) [VTR47146.1]; NCTC11451_01429 (UidA) [VTR46067.1]
GH3 (1): NCTC11451_01422 (NagZ) [VTR46017.1]
GH13 (6): NCTC11451_02040 (TreC) [VTR49559.1]; NCTC11451_00348 (Amye_2) [VTR39713.1]; NCTC11451_00586 (AmyS) [VTR41175.1]; NCTC11451_01849 (TvaI) [VTR48579.1]; NCTC11451_00347 (Amye_1) [VTR39706.1]; NCTC11451_00247 (DexB) [VTR39095.1]
GH23 (1): NCTC11451_01048 [VTR43796.1]
GH25 (1): NCTC11451_00659 [VTR41569.1]
GH32 (1): NCTC11451_01822 (ScrB) [VTR48431.1]
GH35 (1): NCTC11451_00721 (BgA) [VTR41907.1]
GH38 (1): NCTC11451_01618 (MngB) [VTR47247.1]
GH73 (3): NCTC11451_01782 (FlgJ) [VTR48186.1]; NCTC11451_00932 (Flgj2_1) [VTR43165.1]; NCTC11451_00933 (Flgj2_2) [VTR43170.1]
GH77 (1): NCTC11451_01351 (MalQ) [VTR45556.1]
GH84 (1): NCTC11451_01615 [VTR47226.1]
GH88 (1): NCTC11451_00689 (UgL) [VTR41728.1]
GH92 (1): NCTC11451_01612 [VTR47210.1]
GH125 (1): NCTC11451_01617 [VTR47240.1]
GHnc (4): NCTC11451_00805 [VTR42362.1]; NCTC11451_01071 [VTR43926.1]; NCTC11451_02124 (IsaA) [VTR50010.1]; NCTC11451_01815 [VTR48398.1]
GT2 (5): NCTC11451_00671 (IcaA) (fragment) [VTR41634.1]; NCTC11451_00580 (YfdH) [VTR41138.1]; NCTC11451_00869 [VTR42792.1]; NCTC11451_00866 [VTR42771.1]; NCTC11451_00871 (ArnC) [VTR42806.1]
GT4 (4): NCTC11451_00874 (Glga_2) [VTR42827.1]; NCTC11451_00865 [VTR42763.1]; NCTC11451_00587 [VTR41181.1]; NCTC11451_00588 (MgtA) [VTR41187.1]
GT5 (1): NCTC11451_00834 (Glga_1) [VTR42543.1]
GT28 (1): NCTC11451_01534 (MurG) [VTR46729.1]
GT35 (1): NCTC11451_01350 (MalP) [VTR45549.1]
GT51 (3): NCTC11451_02009 (MrcB) [VTR49425.1]; NCTC11451_00141 (PbpD) [VTR38390.1]; NCTC11451_01674 (PonA) [VTR47552.1]
PL12 (1): NCTC11451_00685 [VTR41704.1]
PLnc (1): NCTC11451_00797 [VTR42314.1]
CE4 (1): NCTC11451_01442 (XynD) [VTR46148.1]
CE9 (1): NCTC11451_01708 (NagA) [VTR47775.1]
CBM34+GH13 (1): NCTC11451_01362 [VTR45631.1]
CBM41+CBM41+CBM48+GH13 (1): NCTC11451_00248 (PulA) [VTR39102.1]
CBM41+CBM48+GH13 (1): NCTC11451_00830 (AmyX) [VTR42516.1]
CBM48+GH13 (1): NCTC11451_00831 (GlgB) [VTR42522.1]
CBM50 (1): NCTC11451_00537 [VTR40891.1]
CBM70+PL8 (1): NCTC11451_00695 (HylB) [VTR41759.1]